Isopentenyl diphosphate biosynthesis via DXP pathway in Aromatoleum tolulyticum

Class: Isoprenoid biosynthesis. Proteins placed by automatic annotation (unreviewed entries).

Sub-pathway: isopentenyl diphosphate from 1-deoxy-D-xylulose 5-phosphate
Step 1 of 6: 1-deoxy-D-xylulose-5-phosphate reductoisomerase (EC 1.1.1.267). Genes: dxr (SAMN05421829_109118, A0A1N6XU75)
  2-C-methyl-D-erythritol 4-phosphate + NADP(+) = 1-deoxy-D-xylulose 5-phosphate + NADPH + H(+) [RHEA:13717]
Step 2 of 6: 2-C-methyl-D-erythritol 4-phosphate cytidylyltransferase (EC 2.7.7.60). Genes: ispD (SAMN05421829_10565, A0A1N6TPL9)
  2-C-methyl-D-erythritol 4-phosphate + CTP + H(+) = 4-CDP-2-C-methyl-D-erythritol + diphosphate [RHEA:13429]
Step 3 of 6: 4-(cytidine 5'-diphospho)-2-C-methyl-D-erythritol kinase (EC 2.7.1.148). Genes: ispE (SAMN05421829_12137, A0A1N7C1U1)
  4-CDP-2-C-methyl-D-erythritol + ATP = 4-CDP-2-C-methyl-D-erythritol 2-phosphate + ADP + H(+) [RHEA:18437]
Step 4 of 6: 2-C-methyl-D-erythritol 2,4-cyclodiphosphate synthase (EC 4.6.1.12). Genes: ispF (SAMN05421829_10566, A0A1N6TPQ5)
  4-CDP-2-C-methyl-D-erythritol 2-phosphate = 2-C-methyl-D-erythritol 2,4-cyclic diphosphate + CMP [RHEA:23864]
Step 5 of 6: (E)-4-hydroxy-3-methylbut-2-enyl-diphosphate synthase (flavodoxin) (EC 1.17.7.3). Genes: ispG (SAMN05421829_104246, A0A1N6SWL1)
  (2E)-4-hydroxy-3-methylbut-2-enyl diphosphate + oxidized [flavodoxin] + H2O + 2 H(+) = 2-C-methyl-D-erythritol 2,4-cyclic diphosphate + reduced [flavodoxin] [RHEA:43604]
Step 6 of 6: 4-hydroxy-3-methylbut-2-enyl diphosphate reductase (EC 1.17.7.4). Genes: ispH (SAMN05421829_10873, A0A1N6WU98)
  isopentenyl diphosphate + 2 oxidized [2Fe-2S]-[ferredoxin] + H2O = (2E)-4-hydroxy-3-methylbut-2-enyl diphosphate + 2 reduced [2Fe-2S]-[ferredoxin] + 2 H(+) [RHEA:24488]
  dimethylallyl diphosphate + 2 oxidized [2Fe-2S]-[ferredoxin] + H2O = (2E)-4-hydroxy-3-methylbut-2-enyl diphosphate + 2 reduced [2Fe-2S]-[ferredoxin] + 2 H(+) [RHEA:24825]
